Peroxisome - Microbacterium jiangjiandongii
KEGG pathway mji04146
Organism: Microbacterium jiangjiandongii (Prokaryotes > Bacteria > Actinomycetota > Microbacterium)
Projected from a reference pathway through KEGG orthologs, so not all of it need apply to this organism.
Only part of this genome's gene assignments is listed here.
Class: Cellular Processes > Transport and catabolism

Peroxisomes are essential organelles that play a key role in redox signalling and lipid homeostasis. They contribute to many crucial metabolic processes such as fatty acid oxidation, biosynthesis of ether lipids and free radical detoxification. The biogenesis of peroxisomes starts with the early peroxins PEX3, PEX16 and PEX19 and proceeds via several steps. The import of membrane proteins into peroxisomes needs PEX19 for recognition, targeting and insertion via docking at PEX3. Matrix proteins in the cytosol are recognized by peroxisomal targeting signals (PTS) and transported to the docking complex at the peroxisomal membrane. Peroxisomes' deficiencies lead to severe and often fatal inherited peroxisomal disorders (PD). PDs are usually classified in two groups. The first group is disorders of peroxisome biogenesis which include Zellweger syndrome, and the second group is single peroxisomal enzyme deficiencies.

Genes
QNO14_08905: long-chain-fatty-acid--CoA ligase [K01897; EC 6.2.1.3]
QNO14_15100: long-chain-fatty-acid--CoA ligase [K01897; EC 6.2.1.3]
nudC (QNO14_08560): NAD+ diphosphatase [K03426; EC 3.6.1.22]
QNO14_05525: catalase [K03781; EC 1.11.1.6]
QNO14_11430: catalase [K03781; EC 1.11.1.6]
